Lipoprotein biosynthesis (diacylglyceryl transfer) in Bradyrhizobium cytisi

Class: Protein modification. Proteins placed by automatic annotation (unreviewed entries).

Member: phosphatidylglycerol--prolipoprotein diacylglyceryl transferase (EC 2.5.1.145). Genes: lgt (FXB38_12330, A0A5S4X6F7)
  L-cysteinyl-[prolipoprotein] + a 1,2-diacyl-sn-glycero-3-phospho-(1'-sn-glycerol) = an S-1,2-diacyl-sn-glyceryl-L-cysteinyl-[prolipoprotein] + sn-glycerol 1-phosphate + H(+) [RHEA:56712]
